Organism: Oryza sativa Kitaake
Source: MapMan bin assignment (PLAZA 5.0)

M3-class metalloprotease (3):
OsKitaake01g437800, OsKitaake02g395300, OsKitaake06g259000

M8-class metalloprotease (1):
OsKitaake03g326100

M10-class metalloprotease (4):
OsKitaake10g188600, OsKitaake10g188500, OsKitaake06g095400, OsKitaake02g328400

M16 families (8):
OsKitaake03g169900, OsKitaake07g197200, OsKitaake07g197300, OsKitaake01g347500, OsKitaake01g347200, OsKitaake01g347400, OsKitaake07g197400, OsKitaake01g209300

M48 families (4):
OsKitaake02g324300, OsKitaake02g324232, OsKitaake01g488800, OsKitaake02g287300

Aminopeptidase (26):
OsKitaake03g405700, OsKitaake07g090000, OsKitaake12g079100, OsKitaake02g091200, OsKitaake07g156900, OsKitaake06g262300, OsKitaake01g487000, OsKitaake12g113300, OsKitaake10g154200, OsKitaake09g071800, OsKitaake04g199600, OsKitaake03g405800, OsKitaake07g120900, OsKitaake08g144100, OsKitaake02g365800, OsKitaake01g297000, OsKitaake01g210200, OsKitaake04g256700, OsKitaake09g071700, OsKitaake08g234600, OsKitaake02g342600, OsKitaake07g089900, OsKitaake12g219700, OsKitaake03g392400, OsKitaake08g251900,
OsKitaake07g089800

Carboxypeptidase (8):
OsKitaake01g319000, OsKitaake01g319100, OsKitaake01g321200, OsKitaake02g015200, OsKitaake03g369300, OsKitaake04g198600, OsKitaake06g031400, OsKitaake07g107100

FtsH endopeptidase (11):
OsKitaake01g216200, OsKitaake01g216300, OsKitaake01g244800, OsKitaake01g395900, OsKitaake02g221500, OsKitaake02g268300, OsKitaake04g157100, OsKitaake05g186200, OsKitaake06g088800, OsKitaake06g247600, OsKitaake06g289500

MapMan bin: Protein homeostasis > proteolysis > metallopeptidase activities
Identifier: 19.4.5
Parent bin: Protein homeostasis > proteolysis
Child terms with annotated genes: Protein homeostasis > proteolysis > metallopeptidase activities > M3-class metalloprotease (3); Protein homeostasis > proteolysis > metallopeptidase activities > M8-class metalloprotease (Leishmanolysin) (1); Protein homeostasis > proteolysis > metallopeptidase activities > M10-class metalloprotease (Matrixin) (4); Protein homeostasis > proteolysis > metallopeptidase activities > M16 families (8); Protein homeostasis > proteolysis > metallopeptidase activities > M48 families (4); Protein homeostasis > proteolysis > metallopeptidase activities > aminopeptidase activities (26); Protein homeostasis > proteolysis > metallopeptidase activities > carboxypeptidase activities (8); Protein homeostasis > proteolysis > metallopeptidase activities > FtsH endopeptidase activities (11)
